Acetyl-CoA biosynthesis in Streptomyces turgidiscabies Car8

Class: Metabolic intermediate biosynthesis. Proteins placed by automatic annotation (unreviewed entries).

Sub-pathway: acetyl-CoA from acetate
Step 1 of 2: acetate kinase (EC 2.7.2.1). Genes: ackA (STRTUCAR8_07572, L7FD57)
  acetate + ATP = acetyl phosphate + ADP [RHEA:11352]
Step 2 of 2: phosphate acetyltransferase (EC 2.3.1.8). Genes: pta (STRTUCAR8_07573, L7FBS3)
  acetyl-CoA + phosphate = acetyl phosphate + CoA [RHEA:19521]
